Organism: Promethearchaeota archaeon bin132, genome GCA_020343655.1 (Asgardarchaeota); 7 of 23 orthologous groups of one pathway present.

- AroE, Shikimate 5-dehydrogenase (COG0169; EC 1.1.1.25): JSV23_00960 (UCD01625.1, 298 aa)
- AroK, Shikimate kinase (COG0703; EC 2.7.1.71): JSV23_00975 (UCD01628.1, 176 aa)
- AroA, 5-enolpyruvylshikimate-3-phosphate synthase (COG0128; EC 2.5.1.19): JSV23_06130 (UCD00467.1, 438 aa)
- AroC, Chorismate synthase (COG0082; EC 4.2.3.5): JSV23_06135 (UCD00468.1, 366 aa)
- PheA, Chorismate mutase (COG1605; EC 5.4.99.5): JSV23_02505 (UCD01909.1, 129 aa)
- PheA2, Prephenate dehydratase (COG0077; EC 4.2.1.51): JSV23_02505 (UCD01909.1, 129 aa)
- TyrA, Prephenate dehydrogenase (COG0287; EC 1.3.1.12): JSV23_00955 (UCD01624.1, 302 aa)
Not found in this genome: AroGA (COG2876), AroG1 (COG0722), AroG2 (COG3200), AroB (COG0337), AroD (COG0710), AroQ (COG0757), AroK2 (COG1685), AroH (COG4401), TrpE (COG0147), PabA (COG0512), TrpD (COG0547), TrpF (COG0135), TrpC (COG0134), TrpA (COG0159), TrpB (COG0133), TrpB2 (COG1350)

Pathway or system: Aromatic amino acid biosynthesis.
